C5-Branched dibasic acid metabolism - Streptomyces phytohabitans
KEGG pathway spih00660
Organism: Streptomyces phytohabitans (Prokaryotes > Bacteria > Actinomycetota > Streptomyces)
The steps and any description are KEGG's general ones. This genome's genes are matched to them by orthology.
Only part of this genome's gene assignments is listed here.
Class: Metabolism > Carbohydrate metabolism

## Reactions
* (R)-2-Methylmalate <=> 2-Methylmaleate. (R)-2-Methylmalate <=> 2-Methylmaleate + H2O (R03896, EC 4.2.1.35). Catalysed by 3-isopropylmalate/(R)-2-methylmalate dehydratase large subunit: leuC (ABXR15_04850), leuC (ABXR15_06185); 3-isopropylmalate/(R)-2-methylmalate dehydratase small subunit: leuD (ABXR15_06180).
* 2-Methylmaleate <=> D-erythro-3-Methylmalate. 2-Methylmaleate + H2O <=> D-erythro-3-Methylmalate (R03898, EC 4.2.1.35). Catalysed by 3-isopropylmalate/(R)-2-methylmalate dehydratase large subunit: leuC; 3-isopropylmalate/(R)-2-methylmalate dehydratase small subunit: leuD.
* Pyruvate => (S)-2-Acetolactate. (S)-2-Acetolactate + CO2 <=> 2 Pyruvate (R00226, EC 2.2.1.6). Catalysed by acetolactate synthase I/II/III large subunit: ABXR15_02325; acetolactate synthase I/III small subunit: ilvN (ABXR15_06355).
* Itaconate <=> Itaconyl-CoA. ATP + Itaconate + CoA <=> ADP + Orthophosphate + Itaconyl-CoA (R02404, EC 6.2.1.5). Catalysed by succinyl-CoA synthetase alpha subunit: sucD (ABXR15_09295); succinyl-CoA synthetase beta subunit: sucC (ABXR15_09300).
